EMBL GEMs Massilia alkalitolerans DSM 17462: Valine, leucine and isoleucine degradation
Organism: Massilia alkalitolerans DSM 17462
7 reactions and 7 genes.
The model file names no subsystems; reactions are grouped by the subsystem or pathway that their identifiers have in BiGG, VMH, KEGG or MetaCyc, so a group may be only a fragment of its pathway.

1. 3-hydroxyacyl-CoA dehydratase (3-hydroxyisobutyryl-CoA) (mitochondria) (ECOAH12), EC 4.2.1.17
   H2O + 2-Methylprop-2-enoyl-CoA -> (S)-3-Hydroxyisobutyryl-CoA  (cytosol)

2. 2 Methylprop 2 enoyl CoA  2 Methylbut 2 enoyl CoA (ECOAH9ir), EC 4.2.1.17
   H2O + Trans-2-Methylbut-2-enoyl-CoA <-> (S)-3-Hydroxy-2-methylbutyryl-CoA  (cytosol)

3. 3 hydroxyacyl CoA dehydrogenase  2 Methylacetoacetyl CoA (HACD9), EC 1.1.1.35
   NAD+ + (S)-3-Hydroxy-2-methylbutyryl-CoA <-> H+ + NADH + 2-Methyl-3-acetoacetyl-CoA  (cytosol)
   Genes: WP_027865699.1

4. 2-Methylacetyl-CoA thiolase (MACCOAT), EC 2.3.1.9
   CoA + 2-Methyl-3-acetoacetyl-CoA -> Acetyl-CoA + Propanoyl-CoA  (cytosol)
   Genes: WP_027864591.1 or WP_027865698.1

5. 2-oxoisovalerate dehydrogenase (acylating; 4-methyl-2-oxopentaoate) (OIVD1r), EC 1.2.1.25
   4-Methyl-2-oxopentanoate + CoA + NAD+ -> CO2 + NADH + Isovaleryl-CoA  (cytosol)
   Genes: WP_027863989.1 and WP_027863990.1 and WP_027863991.1 and WP_027863992.1

6. 2-oxoisovalerate dehydrogenase (acylating; 3-methyl-2-oxobutanoate) (OIVD2), EC 1.2.1.25
   3-Methyl-2-oxobutanoate + CoA + NAD+ -> CO2 + NADH + Isobutyryl-CoA  (cytosol)
   Genes: WP_027863989.1 and WP_027863990.1 and WP_027863991.1 and WP_027863992.1

7. 2-oxoisovalerate dehydrogenase (acylating; 3-methyl-2-oxopentanoate) (OIVD3), EC 1.2.1.25
   (S)-3-Methyl-2-oxopentanoate + CoA + NAD+ -> CO2 + NADH + 2-Methylbutanoyl-CoA  (cytosol)
   Genes: WP_027863989.1 and WP_027863990.1 and WP_027863991.1 and WP_027863992.1

Genes: WP_027865699.1, WP_027864591.1, WP_027865698.1, WP_027863989.1, WP_027863990.1, WP_027863991.1, WP_027863992.1